Alanine and Aspartate Metabolism in Streptomyces davawensis JCM 4913
Subsystem of EMBL GEMs Streptomyces davawensis JCM 4913, a genome-scale metabolic model of Streptomyces davawensis JCM 4913. It holds 7 reactions and 14 genes.
The model file names no subsystems; reactions are grouped by the subsystem or pathway that their identifiers have in BiGG, VMH, KEGG or MetaCyc, so a group may be only a fragment of its pathway.

1. Alanine racemase (ALAR), EC 5.1.1.1
   L-Alanine <=> D-Alanine  (cytosol)
   Genes: WP_015658432.1

2. L-alanine transaminase (ALATA_L), EC 2.6.1.2
   2-Oxoglutarate + L-Alanine <=> L-Glutamate + Pyruvate  (cytosol)
   Genes: WP_015656853.1 or WP_015662022.1 or WP_015662639.1

3. Aspartate transaminase (ASPTA), EC 2.6.1.1
   2-Oxoglutarate + L-Aspartate <=> L-Glutamate + Oxaloacetate  (cytosol)
   Genes: WP_015656687.1 or WP_015656853.1 or WP_015658334.1 or WP_015658486.1 or WP_015658703.1 or WP_015661211.1 or WP_051113569.1

4. E L-alanine-alpha-keto acid aminotransferase (ASPTA6), EC 2.6.1.12
   L-Alanine + Oxaloacetate <=> L-Aspartate + Pyruvate  (cytosol)
   Genes: WP_015658833.1

5. Asparagine synthase (glutamine-hydrolysing) (ASNS1), EC 6.3.5.4
   L-Aspartate + ATP + L-Glutamine + H2O => AMP + L-Asparagine + L-Glutamate + H+ + Diphosphate  (cytosol)
   Genes: WP_041820204.1

6. L-aspartate oxidase (ASPO1), EC 1.4.3.2
   L-Aspartate + H2O + O2 => Hydrogen peroxide + Ammonium + Oxaloacetate  (cytosol)
   Genes: WP_015658769.1

7. L-aspartase (ASPT), EC 4.3.1.1
   L-Aspartate => Fumarate + Ammonium  (cytosol)
   Genes: WP_015662760.1